# Glycolysis / Gluconeogenesis - Paracoccus albus
KEGG pathway pals00010
Organism: Paracoccus albus (Prokaryotes > Bacteria > Alphaproteobacteria > Paracoccus)
Genes are placed on KEGG's reference pathway by orthology. The organism may not use every step.
Class: Metabolism > Carbohydrate metabolism

Glycolysis is the process of converting glucose into pyruvate and generating small amounts of ATP (energy) and NADH (reducing power). It is a central pathway that produces important precursor metabolites: six-carbon compounds of glucose-6P and fructose-6P and three-carbon compounds of glycerone-P, glyceraldehyde-3P, glycerate-3P, phosphoenolpyruvate, and pyruvate. Acetyl-CoA, another important precursor metabolite, is produced by oxidative decarboxylation of pyruvate. When the enzyme genes of this pathway are examined in completely sequenced genomes, the reaction steps of three-carbon compounds from glycerone-P to pyruvate form a conserved core module, which is found in almost all organisms and which sometimes contains operon structures in bacterial genomes. Gluconeogenesis is a synthesis pathway of glucose from noncarbohydrate precursors. It is essentially a reversal of glycolysis with minor variations of alternative paths.

[Glycolysis (Embden-Meyerhof pathway), glucose => pyruvate (module M00001, complete in this genome)]
1. alpha-D-Glucose => alpha-D-Glucose 6-phosphate. ATP + alpha-D-Glucose <=> ADP + alpha-D-Glucose 6-phosphate (R01786, EC 2.7.1.2). Catalysed by glucokinase: PAF20_14730.
2. alpha-D-Glucose 6-phosphate <=> D-Fructose 6-phosphate (R13199, EC 5.3.1.9). Catalysed by glucose-6-phosphate isomerase: pgi (PAF20_11145); glucose-6-phosphate isomerase, archaeal: PAF20_06860.
3. D-Fructose 6-phosphate => D-Fructose 1,6-bisphosphate. ATP + D-Fructose 6-phosphate <=> ADP + D-Fructose 1,6-bisphosphate (R00756, EC 2.7.1.11). Catalysed by 6-phosphofructokinase 2: PAF20_12115.
4. D-Fructose 1,6-bisphosphate <=> Glycerone phosphate + D-Glyceraldehyde 3-phosphate (R01068, EC 4.1.2.13). Catalysed by fructose-bisphosphate aldolase, class I: PAF20_09705.
5. Glycerone phosphate <=> D-Glyceraldehyde 3-phosphate. D-Glyceraldehyde 3-phosphate <=> Glycerone phosphate (R01015, EC 5.3.1.1). Catalysed by triosephosphate isomerase (TIM): tpiA (PAF20_02735).
6. D-Glyceraldehyde 3-phosphate <=> 3-Phospho-D-glyceroyl phosphate. D-Glyceraldehyde 3-phosphate + Orthophosphate + NAD+ <=> 3-Phospho-D-glyceroyl phosphate + NADH + H+ (R01061, EC 1.2.1.12). Catalysed by glyceraldehyde 3-phosphate dehydrogenase (phosphorylating): gap (PAF20_11815).
7. 3-Phospho-D-glyceroyl phosphate <=> 3-Phospho-D-glycerate. ATP + 3-Phospho-D-glycerate <=> ADP + 3-Phospho-D-glyceroyl phosphate (R01512, EC 2.7.2.3). Catalysed by phosphoglycerate kinase: PAF20_03385.
8. 3-Phospho-D-glycerate <=> 2-Phospho-D-glycerate. 2-Phospho-D-glycerate <=> 3-Phospho-D-glycerate (R01518, EC 5.4.2.12). Catalysed by 2,3-bisphosphoglycerate-independent phosphoglycerate mutase: gpmI (PAF20_00360).
9. 2-Phospho-D-glycerate <=> Phosphoenolpyruvate. 2-Phospho-D-glycerate <=> Phosphoenolpyruvate + H2O (R00658, EC 4.2.1.11). Catalysed by enolase 1/2/3: eno (PAF20_04120).
10. Phosphoenolpyruvate => Pyruvate. ATP + Pyruvate <=> ADP + Phosphoenolpyruvate (R00200, EC 2.7.1.40). Catalysed by pyruvate kinase: pyk (PAF20_04335).

[Gluconeogenesis, oxaloacetate => fructose-6P (module M00003, complete in this genome)]
1. Oxaloacetate => Phosphoenolpyruvate. ATP + Oxaloacetate <=> ADP + Phosphoenolpyruvate + CO2 (R00341, EC 4.1.1.49). Catalysed by phosphoenolpyruvate carboxykinase (ATP): PAF20_12005.
2. Phosphoenolpyruvate <=> 2-Phospho-D-glycerate. Reaction R00658 (eno), as in step 9 of module M00001.
3. 2-Phospho-D-glycerate <=> 3-Phospho-D-glycerate. Reaction R01518 (gpmI), as in step 8 of module M00001.
4. 3-Phospho-D-glycerate <=> 3-Phospho-D-glyceroyl phosphate. Reaction R01512 (PAF20_03385), as in step 7 of module M00001.
5. 3-Phospho-D-glyceroyl phosphate <=> D-Glyceraldehyde 3-phosphate. Reaction R01061 (gap), as in step 6 of module M00001.
6. D-Glyceraldehyde 3-phosphate <=> Glycerone phosphate. Reaction R01015 (tpiA), as in step 5 of module M00001.
7. Glycerone phosphate + D-Glyceraldehyde 3-phosphate <=> D-Fructose 1,6-bisphosphate. Reaction R01068 (PAF20_09705), as in step 4 of module M00001.
8. D-Fructose 1,6-bisphosphate => D-Fructose 6-phosphate. D-Fructose 1,6-bisphosphate + H2O <=> D-Fructose 6-phosphate + Orthophosphate (R00762, EC 3.1.3.11). Catalysed by fructose-1,6-bisphosphatase II / sedoheptulose-1,7-bisphosphatase: glpX (PAF20_05430).

[Pyruvate oxidation, pyruvate => acetyl-CoA (module M00307, complete in this genome)]
1. Pyruvate + Thiamin diphosphate => 2-(alpha-Hydroxyethyl)thiamine diphosphate. Pyruvate + Thiamin diphosphate <=> 2-(alpha-Hydroxyethyl)thiamine diphosphate + CO2 (R00014, EC 1.2.4.1). Catalysed by pyruvate dehydrogenase E1 component subunit alpha: pdhA (PAF20_07710); pyruvate dehydrogenase E1 component subunit beta: PAF20_07715.
2. 2-(alpha-Hydroxyethyl)thiamine diphosphate + Enzyme N6-(lipoyl)lysine <=> [Dihydrolipoyllysine-residue acetyltransferase] S-acetyldihydrolipoyllysine + Thiamin diphosphate (R03270, EC 1.2.4.1). Catalysed by pyruvate dehydrogenase E1 component subunit alpha: pdhA; pyruvate dehydrogenase E1 component subunit beta: PAF20_07715.
3. [Dihydrolipoyllysine-residue acetyltransferase] S-acetyldihydrolipoyllysine <=> Acetyl-CoA + Enzyme N6-(dihydrolipoyl)lysine. Acetyl-CoA + Enzyme N6-(dihydrolipoyl)lysine <=> CoA + [Dihydrolipoyllysine-residue acetyltransferase] S-acetyldihydrolipoyllysine (R02569, EC 2.3.1.12). Catalysed by pyruvate dehydrogenase E2 component (dihydrolipoyllysine-residue acetyltransferase): PAF20_07720.
Alternative to steps 1-3: Pyruvate => Acetyl-CoA. Pyruvate + CoA + NAD+ <=> Acetyl-CoA + CO2 + NADH + H+ (R00209, EC 1.2.1.104). Catalysed by pyruvate dehydrogenase E1 component subunit alpha: pdhA; pyruvate dehydrogenase E1 component subunit beta: PAF20_07715; dihydrolipoyl dehydrogenase: lpdA (PAF20_07845), lpdA (PAF20_11120); pyruvate dehydrogenase E2 component (dihydrolipoyllysine-residue acetyltransferase): PAF20_07720.
4. Enzyme N6-(dihydrolipoyl)lysine <=> Enzyme N6-(lipoyl)lysine. Enzyme N6-(dihydrolipoyl)lysine + NAD+ <=> Enzyme N6-(lipoyl)lysine + NADH + H+ (R07618, EC 1.8.1.4). Catalysed by dihydrolipoyl dehydrogenase: lpdA.

[Further reactions]
beta-D-Glucose => beta-D-Glucose 6-phosphate. ATP + beta-D-Glucose <=> ADP + beta-D-Glucose 6-phosphate (R01600, EC 2.7.1.2). Catalysed by glucokinase: PAF20_14730.
alpha-D-Glucose 6-phosphate <=> beta-D-Glucose 6-phosphate (R02739, EC 5.3.1.9). Catalysed by glucose-6-phosphate isomerase: pgi; glucose-6-phosphate isomerase, archaeal: PAF20_06860.
alpha-D-Glucose 6-phosphate <=> beta-D-Fructose 6-phosphate (R02740, EC 5.3.1.9). Catalysed by glucose-6-phosphate isomerase: pgi; glucose-6-phosphate isomerase, archaeal: PAF20_06860.
Pyruvate <=> Phosphoenolpyruvate. ATP + Pyruvate + Orthophosphate <=> AMP + Phosphoenolpyruvate + Diphosphate (R00206, EC 2.7.9.1). Catalysed by pyruvate, orthophosphate dikinase: PAF20_11335.
Acetate => Acetyl-CoA. ATP + Acetate + CoA <=> AMP + Diphosphate + Acetyl-CoA (R00235, EC 6.2.1.1). Catalysed by acetyl-CoA synthetase: PAF20_08135, acs (PAF20_09985).
Acetaldehyde <=> Acetate. Acetaldehyde + NAD+ + H2O <=> Acetate + NADH + H+ (R00710, EC 1.2.1.3). Catalysed by aldehyde dehydrogenase (NAD+): PAF20_00620, PAF20_06765, PAF20_14255.
Acetaldehyde <=> Acetate. Acetaldehyde + NADP+ + H2O <=> Acetate + NADPH + H+ (R00711, EC 1.2.1.-). Catalysed by aldehyde dehydrogenase: PAF20_17450.
Ethanol <=> Acetaldehyde. Ethanol + NAD+ <=> Acetaldehyde + NADH + H+ (R00754, EC 1.1.1.1). Catalysed by S-(hydroxymethyl)glutathione dehydrogenase / alcohol dehydrogenase: PAF20_07565; alcohol dehydrogenase, propanol-preferring: adhP (PAF20_17445).
D-Glucose 1-phosphate <=> alpha-D-Glucose 6-phosphate (R00959, EC 5.4.2.2). Catalysed by phosphoglucomutase: PAF20_05335.

[Compounds on the reference map, across all species]
Pyruvate; Acetyl-CoA; D-Glucose; Acetate; Oxaloacetate; Thiamin diphosphate; Phosphoenolpyruvate; Acetaldehyde; D-Fructose 6-phosphate; D-Glucose 1-phosphate; Glycerone phosphate; D-Glyceraldehyde 3-phosphate; (S)-Lactate; 3-Phospho-D-glycerate; beta-D-Glucose; 3-Phospho-D-glyceroyl phosphate; alpha-D-Glucose; D-Fructose 1,6-bisphosphate; Ethanol; 2-Phospho-D-glycerate; alpha-D-Glucose 6-phosphate; 2,3-Bisphospho-D-glycerate; beta-D-Glucose 6-phosphate; Salicin; 2-(alpha-Hydroxyethyl)thiamine diphosphate; Arbutin; Arbutin 6-phosphate; Salicin 6-phosphate; Enzyme N6-(lipoyl)lysine; Enzyme N6-(dihydrolipoyl)lysine; [Dihydrolipoyllysine-residue acetyltransferase] S-acetyldihydrolipoyllysine

[Modules complete in this genome]
Glycolysis, core module involving three-carbon compounds (M00002)
Gluconeogenesis, oxaloacetate => fructose-6P (M00003)
Glycolysis (Embden-Meyerhof pathway), glucose => pyruvate (M00001)
Pyruvate oxidation, pyruvate => acetyl-CoA (M00307)

[Related pathways]
Citrate cycle (TCA cycle); Pentose phosphate pathway; Starch and sucrose metabolism; Pyruvate metabolism; Propanoate metabolism; Carbon fixation by Calvin cycle
